Ubiquinone and other terpenoid-quinone biosynthesis - Oleiharenicola sp. Vm1
KEGG pathway olv00130
Organism: Oleiharenicola sp. Vm1 (Prokaryotes > Bacteria > Verrucomicrobiota > Oleiharenicola)
Projected from a reference pathway through KEGG orthologs, so not all of it need apply to this organism.
Only part of this genome's gene assignments is listed here.
Class: Metabolism > Metabolism of cofactors and vitamins

Reactions
* Isochorismate => 2-Succinyl-5-enolpyruvyl-6-hydroxy-3-cyclohexene-1-carboxylate. Isochorismate + 2-Oxoglutarate <=> 2-Succinyl-5-enolpyruvyl-6-hydroxy-3-cyclohexene-1-carboxylate + CO2 (R08165, EC 2.2.1.9). Catalysed by 2-succinyl-5-enolpyruvyl-6-hydroxy-3-cyclohexene-1-carboxylate synthase: menD (ACMYLB_13590).
* 6-Amino-6-deoxyfutalosine => Futalosine. 6-Amino-6-deoxyfutalosine + H2O <=> Futalosine + Ammonia (R10695, EC 3.5.4.40). Catalysed by aminodeoxyfutalosine deaminase: ACMYLB_14385.
